Metabolic network rhea_FUSNN of Fusobacterium nucleatum subsp. nucleatum (strain ATCC 25586 / DSM 15643 / BCRC 10681 / CIP 101130 / JCM 8532 / KCTC 2640 / LMG 13131 / VPI 4355): one group of reactions.

- UDP-N-acetylmuramate dehydrogenase: UDP-N-acetyl-alpha-D-muramate + NADP(+) <=> NADPH + H(+) + UDP-N-acetyl-3-O-(1-carboxyvinyl)-alpha-D-glucosamine [generic compartment 1]. Genes: FN1455
- dihydroorotate dehydrogenase (NAD(+)): NADH + H(+) + orotate <=> NAD(+) + (S)-dihydroorotate [generic compartment 1]. Genes: FN0424

Group: Oxidoreductases: acting on the CH-CH group of donors (EC 1.3)
